# DNA damage response > DNA damage sensing and signalling > DNA damage response effector (SOG1)

Organism: Oryza sativa Japonica Group
Source: MapMan bin assignment (MapMan store resource 541)

Genes assigned to this bin (1):
- LOC4329852 (NAC domain-containing protein 73)

Identifier: 14.1.3
Parent bin: DNA damage response > DNA damage sensing and signalling
